External stimuli response > pathogen > effector-triggered immunity (ETI) network > RIN4-RPM1 immune signalling > RIN4-regulatory factor (GCN4)
Solanum tuberosum, MapMan bin assignment (PLAZA 5.0)

Identifier: 26.9.2.2.4
Parent bin: External stimuli response > pathogen > effector-triggered immunity (ETI) network > RIN4-RPM1 immune signalling

Genes assigned to this bin (2):
- LOC102578605 (ABC transporter F family member 4-like)
- LOC102603555 (ABC transporter F family member 4-like)
